Anaplerotic Reactions in Mycobacterium saskatchewanense DSM 44616
Subsystem of EMBL GEMs Mycobacterium saskatchewanense DSM 44616, a genome-scale metabolic model of Mycobacterium saskatchewanense DSM 44616. It holds 8 reactions and 8 genes.
The model file names no subsystems; reactions are grouped by the subsystem or pathway that their identifiers have in BiGG, VMH, KEGG or MetaCyc, so a group may be only a fragment of its pathway.

reaction | equation | compartment | EC | gene rule | PMID
Isocitrate lyase | Isocitrate -> Glyoxylate + Succinate | cytosol | 4.1.3.1 | aceA [WP_085258730_1] | -
Malate synthase | Acetyl-CoA + Glyoxylate + H2O -> CoA + H+ + L-Malate | cytosol | 2.3.3.9 | G6N56_RS03420 [WP_085256686_1] | -
Malic enzyme (NAD) | L-Malate + NAD+ -> CO2 + NADH + Pyruvate | cytosol | 1.1.1.39 | WP_085254536.1 or G6N56_RS07375 [WP_085258826_1] | -
Malic enzyme (NADP) | L-Malate + NADP+ -> CO2 + NADPH + Pyruvate | cytosol | 1.1.1.40 | WP_085254536.1 | -
Inorganic diphosphatase | H2O + Diphosphate -> H+ + 2 Phosphate | cytosol | 3.6.1.1 | G6N56_RS14840 [WP_085255258_1] or G6N56_RS20915 [WP_085258702_1] | -
Inorganic triphosphatase | H2O + Inorganic triphosphate -> H+ + Phosphate + Diphosphate | cytosol | 3.6.1.25 | G6N56_RS20915 [WP_085258702_1] | -
Phosphoenolpyruvate carboxylase | CO2 + H2O + Phosphoenolpyruvate -> H+ + Oxaloacetate + Phosphate | cytosol | 4.1.1.31 | ppc [WP_085257048_1] | -
Phosphoenolpyruvate carboxykinase | ATP + Oxaloacetate -> ADP + CO2 + Phosphoenolpyruvate | cytosol | 4.1.1.49 | G6N56_RS18755 [WP_085258038_1] | -

Genes: aceA, G6N56_RS03420, WP_085254536.1, G6N56_RS07375, G6N56_RS14840, G6N56_RS20915, ppc, G6N56_RS18755